Organism: Phaeobacter gallaeciensis. Proteins placed by automatic annotation (unreviewed entries).

Sub-pathway: IMP from 5-formamido-1-(5-phospho-D-ribosyl)imidazole-4-carboxamide
Step 1 of 1: IMP cyclohydrolase (EC 3.5.4.10); phosphoribosylaminoimidazolecarboxamide formyltransferase (EC 2.1.2.3). Genes: purH (JL2886_02012, A0A1B0ZRV4)
  IMP + H2O = 5-formamido-1-(5-phospho-D-ribosyl)imidazole-4-carboxamide [RHEA:18445]
  (6R)-10-formyltetrahydrofolate + 5-amino-1-(5-phospho-beta-D-ribosyl)imidazole-4-carboxamide = 5-formamido-1-(5-phospho-D-ribosyl)imidazole-4-carboxamide + (6S)-5,6,7,8-tetrahydrofolate [RHEA:22192]

Sub-pathway: N(1)-(5-phospho-D-ribosyl)glycinamide from 5-phospho-alpha-D-ribose 1-diphosphate
Step 1 of 2: amidophosphoribosyltransferase (EC 2.4.2.14). Genes: purF,PPAT (JL2886_03644, A0A1B0ZW73)
  5-phospho-beta-D-ribosylamine + L-glutamate + diphosphate = 5-phospho-alpha-D-ribose 1-diphosphate + L-glutamine + H2O [RHEA:14905]
Step 2 of 2: phosphoribosylamine--glycine ligase (EC 6.3.4.13). Genes: purD (JL2886_00849, A0A1B0ZNL7)
  5-phospho-beta-D-ribosylamine + glycine + ATP = N(1)-(5-phospho-beta-D-ribosyl)glycinamide + ADP + phosphate + H(+) [RHEA:17453]

Sub-pathway: N(2)-formyl-N(1)-(5-phospho-D-ribosyl)glycinamide from N(1)-(5-phospho-D-ribosyl)glycinamide (10-formyl THF route)
Step 1 of 1: phosphoribosylglycinamide formyltransferase 1 (EC 2.1.2.2). Genes: purN (JL2886_03893, A0A1B0ZXK9)
  N(1)-(5-phospho-beta-D-ribosyl)glycinamide + (6R)-10-formyltetrahydrofolate = N(2)-formyl-N(1)-(5-phospho-beta-D-ribosyl)glycinamide + (6S)-5,6,7,8-tetrahydrofolate + H(+) [RHEA:15053]

Sub-pathway: 5-amino-1-(5-phospho-D-ribosyl)imidazole from N(2)-formyl-N(1)-(5-phospho-D-ribosyl)glycinamide
Step 1 of 2: phosphoribosylformylglycinamidine synthase (EC 6.3.5.3). Genes: purL,PFAS (JL2886_00068, A0A1B0ZLH9), purL,PFAS (JL2886_03907, A0A1B0ZX89)
  N(2)-formyl-N(1)-(5-phospho-beta-D-ribosyl)glycinamide + L-glutamine + ATP + H2O = 2-formamido-N(1)-(5-O-phospho-beta-D-ribosyl)acetamidine + L-glutamate + ADP + phosphate + H(+) [RHEA:17129]
Step 1 of 2: phosphoribosylformylglycinamidine synthase (EC 6.3.5.3); glutaminase (EC 3.5.1.2). Genes: purL,PFAS (JL2886_03909, A0A1B0ZX19)
  N(2)-formyl-N(1)-(5-phospho-beta-D-ribosyl)glycinamide + L-glutamine + ATP + H2O = 2-formamido-N(1)-(5-O-phospho-beta-D-ribosyl)acetamidine + L-glutamate + ADP + phosphate + H(+) [RHEA:17129]
  L-glutamine + H2O = L-glutamate + NH4(+) [RHEA:15889]
Step 2 of 2: phosphoribosylformylglycinamidine cyclo-ligase (EC 6.3.3.1). Genes: purM (JL2886_03892, A0A1B0ZXF3)
  2-formamido-N(1)-(5-O-phospho-beta-D-ribosyl)acetamidine + ATP = 5-amino-1-(5-phospho-beta-D-ribosyl)imidazole + ADP + phosphate + H(+) [RHEA:23032]

Sub-pathway: 5-amino-1-(5-phospho-D-ribosyl)imidazole-4-carboxylate from 5-amino-1-(5-phospho-D-ribosyl)imidazole (N5-CAIR route)
Step 1 of 2: 5-(carboxyamino)imidazole ribonucleotide synthase (EC 6.3.4.18). Genes: purK (JL2886_03323, A0A1B0ZVM2)
  5-amino-1-(5-phospho-beta-D-ribosyl)imidazole + hydrogencarbonate + ATP = 5-carboxyamino-1-(5-phospho-D-ribosyl)imidazole + ADP + phosphate + 2 H(+) [RHEA:19317]
Step 2 of 2: 5-(carboxyamino)imidazole ribonucleotide mutase (EC 5.4.99.18). Genes: purE (JL2886_03324, A0A1B0ZVG7)
  5-carboxyamino-1-(5-phospho-D-ribosyl)imidazole + H(+) = 5-amino-1-(5-phospho-D-ribosyl)imidazole-4-carboxylate [RHEA:13193]

Sub-pathway: 5-amino-1-(5-phospho-D-ribosyl)imidazole-4-carboxamide from 5-amino-1-(5-phospho-D-ribosyl)imidazole-4-carboxylate
Step 1 of 2: phosphoribosylaminoimidazolesuccinocarboxamide synthase (EC 6.3.2.6). Genes: purC (JL2886_03906, A0A1B0ZXE6)
  5-amino-1-(5-phospho-D-ribosyl)imidazole-4-carboxylate + L-aspartate + ATP = (2S)-2-[5-amino-1-(5-phospho-beta-D-ribosyl)imidazole-4-carboxamido]succinate + ADP + phosphate + 2 H(+) [RHEA:22628]
Step 2 of 2: adenylosuccinate lyase (EC 4.3.2.2). Genes: purB,ADSL (JL2886_00387, A0A1B0ZMC7)
  (2S)-2-[5-amino-1-(5-phospho-beta-D-ribosyl)imidazole-4-carboxamido]succinate = 5-amino-1-(5-phospho-beta-D-ribosyl)imidazole-4-carboxamide + fumarate [RHEA:23920]
  N(6)-(1,2-dicarboxyethyl)-AMP = fumarate + AMP [RHEA:16853]

Pathway: IMP biosynthesis via de novo pathway (purine metabolism) in Phaeobacter gallaeciensis.
